Organism: Homo sapiens

Components:
- HGSNAT (Heparan-alpha-glucosaminide N-acetyltransferase, UniProt Q68CP4)
- NRN1 (Neuritin, UniProt Q9NPD7)

hu.MAP: huMAP3_05152.1
Evidence: machine learning method evidence used in automatic assertion (ECO:0008004)

Complex: Predicted complex HGSNAT-NRN1
Complex Portal accession: CPX-18018